L-glutamate degradation I

Organism: Pseudomonas fluorescens SBW25
Source: PFLU216595Cyc 22.5 (computationally predicted pathway/genome database)

Identifier: GLUTAMATE-DEG1-PWY
Synonyms: GDH shunt
Pathway class: L-glutamate Degradation
Linked pathways: 2-oxoglutarate -> TCA cycle I (prokaryotic)
Evidence: computational

Reactions in order:
1. L-glutamate + H2O + NAD+ => 2-oxoglutarate + ammonium + NADH + H+ (EC 1.4.1.2; GLUTAMATE-DEHYDROGENASE-RXN)
   enzyme: glutamate dehydrogenase, encoded by PFLU_RS26175, PFLU_RS17095

Genes (2): PFLU_RS26175, PFLU_RS17095
